# Monobactam biosynthesis - Tenacibaculum singaporense
KEGG pathway tsig00261
Organism: Tenacibaculum singaporense (Prokaryotes > Bacteria > Bacteroidota > Tenacibaculum)
Derived from the reference map by orthology, which does not show that the pathway is active here.
Class: Metabolism > Biosynthesis of other secondary metabolites

Monobactams are beta-lactam antibiotics containing a monocyclic beta-lactam nucleus, which is structurally different from penicillin and cephalosporin core structures with another fused ring. This diagram shows biosynthesis of nocardicin A, a naturally occurring monobactam, via the pentapeptide formed by condensation of L-4-hydroxyphenylglycine (L-pHPG), L-arginine and L-serine. Other naturally occurring monobactams are also shown but the biosynthetic pathway is not yet fully characterized. Sulfazecin and other 3-aminomonobactamic acid derivatives are derived from serine or threonine, and tabtoxinine-beta-lactam is a phytotoxin. Aztreonam, a synthetic monobactam originally isolated as SQ 26,180 from Chromobacterium violaceum, is the first clinically used monobactam.

Reactions:
- L-Aspartate => 4-Phospho-L-aspartate. ATP + L-Aspartate <=> ADP + 4-Phospho-L-aspartate (R00480, EC 2.7.2.4). Catalysed by aspartate kinase: D6T69_03495; bifunctional aspartokinase / homoserine dehydrogenase 1: D6T69_08780, D6T69_10445.
- Sulfate => Adenylyl sulfate. ATP + Sulfate <=> Diphosphate + Adenylyl sulfate (R00529, EC 2.7.7.4). Catalysed by sulfate adenylyltransferase subunit 1: D6T69_08810; sulfate adenylyltransferase subunit 2: cysD (D6T69_08805).
- Pyruvate + L-Aspartate 4-semialdehyde => (2S,4S)-4-Hydroxy-2,3,4,5-tetrahydrodipicolinate. L-Aspartate 4-semialdehyde + Pyruvate <=> (2S,4S)-4-Hydroxy-2,3,4,5-tetrahydrodipicolinate + H2O (R10147, EC 4.3.3.7). Catalysed by 4-hydroxy-tetrahydrodipicolinate synthase: D6T69_11995.
- (2S,4S)-4-Hydroxy-2,3,4,5-tetrahydrodipicolinate => 2,3,4,5-Tetrahydrodipicolinate. 2,3,4,5-Tetrahydrodipicolinate + NAD+ + H2O <=> (2S,4S)-4-Hydroxy-2,3,4,5-tetrahydrodipicolinate + NADH + H+ (R04198, EC 1.17.1.8). Catalysed by 4-hydroxy-tetrahydrodipicolinate reductase: dapB (D6T69_11725).
- (2S,4S)-4-Hydroxy-2,3,4,5-tetrahydrodipicolinate => 2,3,4,5-Tetrahydrodipicolinate. 2,3,4,5-Tetrahydrodipicolinate + NADP+ + H2O <=> (2S,4S)-4-Hydroxy-2,3,4,5-tetrahydrodipicolinate + NADPH + H+ (R04199, EC 1.17.1.8). Catalysed by 4-hydroxy-tetrahydrodipicolinate reductase: dapB.

Other genes on the map:
- D6T69_01995: aspartate-semialdehyde dehydrogenase [K00133; EC 1.2.1.11]
